Organism: Acer truncatum
Source: MapMan bin assignment (PLAZA 5.0)

Genes assigned to this bin (1):
- Atru.chr5.679

MapMan bin: Cell wall organisation > sporopollenin > biosynthesis > medium-chain fatty acid hydroxylase (DEX2)
Identifier: 21.8.1.7
Parent bin: Cell wall organisation > sporopollenin > biosynthesis
